Glutamine biosynthesis in Psychrobacillus glaciei PB01

Genome GCF_008973485.1 (Bacilli); 4 of 6 orthologous groups present.

- GdhA, Glutamate dehydrogenase (COG0334; EC 1.4.1.2;EC 1.4.1.4): PB01_RS04430 (WP_225986166.1, 460 aa), PB01_RS11375 (WP_151700305.1, 364 aa), PB01_RS13575 (WP_151700689.1, 414 aa), PB01_RS18880 (WP_151701611.1, 382 aa)
- GlnA, Glutamine synthetase (COG0174; EC 6.3.1.2): PB01_RS07115 (WP_151699562.1, 444 aa), PB01_RS09320 (WP_151699953.1, 441 aa)
- GltB2, Glutamate synthase domain 2 (COG0069; EC 1.4.1.13): PB01_RS13090 (WP_151702056.1, 516 aa)
- GltD, NADPH-dependent glutamate synthase small chain (COG0493; EC 1.4.1.13): PB01_RS12495 (WP_151700509.1, 447 aa)
Not found in this genome: GltB1 (COG0067), GltB3 (COG0070)
